One subsystem of AGORA2 Streptococcus constellatus subsp pharyngis SK1060, a genome-scale metabolic model of Streptococcus constellatus subsp pharyngis SK1060, version 2.01: 17 reactions and 14 genes.

- Maltose + maltotriose => D-glucose + Maltotetraose in the cytosol. Amylomaltase (maltotriose) (EC 2.4.1.25), encoded by g.23362.CDS.2310.
- H2O + alpha-Methyl-D-glucoside <=> D-glucose + methanol in the cytosol. beta-glucosidase (methyl-alpha-D-glucoside) (EC 3.2.1.21), encoded by g.23362.CDS.1426 or g.23362.CDS.2352 or g.23362.CDS.1301.
- H2O + beta-Methylglucoside <=> D-glucose + methanol in the cytosol. beta-glucosidase (EC 3.2.1.21), encoded by g.23362.CDS.1426 or g.23362.CDS.2352 or g.23362.CDS.1301.
- Maltose + Maltotetraose => D-glucose + maltopentaose in the cytosol. Amylomaltase (maltotetraose) (EC 2.4.1.25), encoded by g.23362.CDS.2310.
- Maltose + maltopentaose => D-glucose + Maltohexaose in the cytosol. Amylomaltase (maltopentaose) (EC 2.4.1.25), encoded by g.23362.CDS.2310.
- Maltose + Maltohexaose => D-glucose + maltoheptaose in the cytosol. Amylomaltase (maltohexaose) (EC 2.4.1.25), encoded by g.23362.CDS.2310.
- maltoheptaose + phosphate <=> D-Glucose 1-phosphate + Maltohexaose in the cytosol. Maltodextrin phosphorylase (maltoheptaose) (EC 2.4.1.1), encoded by g.23362.CDS.2042.
- 3-Phospho-D-glyceroyl phosphate + D-Glucose 1-phosphate <=> 3-Phospho-D-glycerate + Alpha-D-Glucose 1,6-bisphosphate in the cytosol. 3 phospho D glyceroyl phosphate alpha D glucose 1 phosphate 6 phosphotransferase, encoded by g.23362.CDS.882 or g.23362.CDS.1.
- maltopentaose + phosphate <=> D-Glucose 1-phosphate + Maltotetraose in the cytosol. Maltodextrin phosphorylase (maltopentaose) (EC 2.4.1.1), encoded by g.23362.CDS.2042.
- Maltohexaose + phosphate <=> D-Glucose 1-phosphate + maltopentaose in the cytosol. Maltodextrin phosphorylase (maltohexaose) (EC 2.4.1.1), encoded by g.23362.CDS.2042.
- cellobiose + H2O => 2 D-glucose in the cytosol. 1,4-beta-D-Glucan glucohydrolase (EC 3.2.1.21), encoded by g.23362.CDS.1301 or g.23362.CDS.2352 or g.23362.CDS.1426.
- H2O + Sucrose 6-phosphate => D-Fructose + D-Glucose 6-phosphate in the cytosol. beta-fructofuranosidase (EC 3.2.1.26), encoded by g.23362.CDS.998 or g.23362.CDS.1325.
- ADP alpha-D-glucoside(2-) => ADP + Glycogen + H+ in the cytosol. glycogen synthase (ADPGlc) (EC 2.4.1.21), encoded by g.23362.CDS.553 or g.23362.CDS.23.
- Glycogen + phosphate => D-Glucose 1-phosphate in the cytosol. glycogen phosphorylase, encoded by ((g.23362.CDS.2042)) or ((g.23362.CDS.246)).
- H2O + Maltose 6-phosphate => D-Glucose 6-phosphate + D-glucose in the cytosol. maltose-6-phosphate hydrolase (EC 3.2.1.122), no gene assigned.
- Acetyl-CoA + Maltose <=> Acetyl-maltose + CoA in the cytosol. maltose O-acetyltransferase (EC 2.3.1.79), encoded by g.23362.CDS.805.
- H2O + alpha,alpha-Trehalose 6-phosphate => D-Glucose 6-phosphate + D-glucose in the cytosol. trehalose-6-phosphate hydrolase (EC 3.2.1.93), encoded by g.23362.CDS.539.

Genes: g.23362.CDS.2310, g.23362.CDS.1301, g.23362.CDS.2352, g.23362.CDS.1426, g.23362.CDS.998, g.23362.CDS.1325, g.23362.CDS.882, g.23362.CDS.1, g.23362.CDS.2042, g.23362.CDS.246, g.23362.CDS.553, g.23362.CDS.23, g.23362.CDS.805, g.23362.CDS.539

Subsystem: Starch and sucrose metabolism